A KEGG organism pathway
Organism: Methylovirgula ligni (Prokaryotes > Bacteria > Alphaproteobacteria > Methylovirgula)
The steps and any description are KEGG's general ones. This genome's genes are matched to them by orthology.

Reaction sequence 1:
1. Acetyl-[acyl-carrier protein] + Malonyl-[acyl-carrier protein] => Acetoacetyl-[acp]. Acetyl-[acyl-carrier protein] + Malonyl-[acyl-carrier protein] <=> Acetoacetyl-[acp] + CO2 + Acyl-carrier protein (R04355, EC 2.3.1.179, 2.3.1.41). Catalysed by 3-oxoacyl-[acyl-carrier-protein] synthase I: CWB41_03250; 3-oxoacyl-[acyl-carrier-protein] synthase II: fabF (CWB41_12830).
2. Acetoacetyl-[acp] <=> (3R)-3-Hydroxybutanoyl-[acyl-carrier protein]. (3R)-3-Hydroxybutanoyl-[acyl-carrier protein] + NADP+ <=> Acetoacetyl-[acp] + NADPH + H+ (R04533, EC 1.1.1.100). Catalysed by 3-oxoacyl-[acyl-carrier protein] reductase: CWB41_06805, CWB41_08315, fabG (CWB41_12820), CWB41_13275, CWB41_13335.
3. (3R)-3-Hydroxybutanoyl-[acyl-carrier protein] <=> But-2-enoyl-[acyl-carrier protein]. (3R)-3-Hydroxybutanoyl-[acyl-carrier protein] <=> But-2-enoyl-[acyl-carrier protein] + H2O (R04428, EC 4.2.1.59). Catalysed by 3-hydroxyacyl-[acyl-carrier protein] dehydratase / trans-2-decenoyl-[acyl-carrier protein] isomerase: CWB41_03245; 3-hydroxyacyl-[acyl-carrier-protein] dehydratase: fabZ (CWB41_12650).
4. But-2-enoyl-[acyl-carrier protein] <=> Butyryl-[acp]. Butyryl-[acp] + NAD+ <=> But-2-enoyl-[acyl-carrier protein] + NADH + H+ (R04429, EC 1.3.1.9). Catalysed by enoyl-[acyl-carrier protein] reductase I: CWB41_03255, CWB41_08650, CWB41_15380. Alternatively: Butyryl-[acp] + NADP+ <=> But-2-enoyl-[acyl-carrier protein] + NADPH + H+ (R04430, EC 1.3.1.10). Catalysed by enoyl-[acyl-carrier protein] reductase I: CWB41_03255, CWB41_08650, CWB41_15380.
5. Butyryl-[acp] + Malonyl-[acyl-carrier protein] => 3-Oxohexanoyl-[acp]. Butyryl-[acp] + Malonyl-[acyl-carrier protein] <=> 3-Oxohexanoyl-[acp] + CO2 + Acyl-carrier protein (R04952, EC 2.3.1.179, 2.3.1.41). Catalysed by 3-oxoacyl-[acyl-carrier-protein] synthase I: CWB41_03250; 3-oxoacyl-[acyl-carrier-protein] synthase II: fabF.
6. 3-Oxohexanoyl-[acp] <=> (3R)-3-Hydroxyhexanoyl-[acyl-carrier protein]. (3R)-3-Hydroxyhexanoyl-[acyl-carrier protein] + NADP+ <=> 3-Oxohexanoyl-[acp] + NADPH + H+ (R04953, EC 1.1.1.100). Catalysed by 3-oxoacyl-[acyl-carrier protein] reductase: CWB41_06805, CWB41_08315, fabG, CWB41_13275, CWB41_13335.
7. (3R)-3-Hydroxyhexanoyl-[acyl-carrier protein] <=> trans-Hex-2-enoyl-[acp]. (3R)-3-Hydroxyhexanoyl-[acyl-carrier protein] <=> trans-Hex-2-enoyl-[acp] + H2O (R04954, EC 4.2.1.59). Catalysed by 3-hydroxyacyl-[acyl-carrier protein] dehydratase / trans-2-decenoyl-[acyl-carrier protein] isomerase: CWB41_03245; 3-hydroxyacyl-[acyl-carrier-protein] dehydratase: fabZ.
8. trans-Hex-2-enoyl-[acp] <=> Hexanoyl-[acp]. Hexanoyl-[acp] + NAD+ <=> trans-Hex-2-enoyl-[acp] + NADH + H+ (R04955, EC 1.3.1.9). Catalysed by enoyl-[acyl-carrier protein] reductase I: CWB41_03255, CWB41_08650, CWB41_15380. Alternatively: Hexanoyl-[acp] + NADP+ <=> trans-Hex-2-enoyl-[acp] + NADPH + H+ (R04956, EC 1.3.1.10). Catalysed by enoyl-[acyl-carrier protein] reductase I: CWB41_03255, CWB41_08650, CWB41_15380.
9. Hexanoyl-[acp] + Malonyl-[acyl-carrier protein] => 3-Oxooctanoyl-[acp]. Hexanoyl-[acp] + Malonyl-[acyl-carrier protein] <=> 3-Oxooctanoyl-[acp] + CO2 + Acyl-carrier protein (R04957, EC 2.3.1.179, 2.3.1.41). Catalysed by 3-oxoacyl-[acyl-carrier-protein] synthase I: CWB41_03250; 3-oxoacyl-[acyl-carrier-protein] synthase II: fabF.
10. 3-Oxooctanoyl-[acp] <=> (3R)-3-Hydroxyoctanoyl-[acyl-carrier protein]. (3R)-3-Hydroxyoctanoyl-[acyl-carrier protein] + NADP+ <=> 3-Oxooctanoyl-[acp] + NADPH + H+ (R04536, EC 1.1.1.100). Catalysed by 3-oxoacyl-[acyl-carrier protein] reductase: CWB41_06805, CWB41_08315, fabG, CWB41_13275, CWB41_13335.
11. (3R)-3-Hydroxyoctanoyl-[acyl-carrier protein] <=> trans-Oct-2-enoyl-[acp]. (3R)-3-Hydroxyoctanoyl-[acyl-carrier protein] <=> trans-Oct-2-enoyl-[acp] + H2O (R04537, EC 4.2.1.59). Catalysed by 3-hydroxyacyl-[acyl-carrier protein] dehydratase / trans-2-decenoyl-[acyl-carrier protein] isomerase: CWB41_03245; 3-hydroxyacyl-[acyl-carrier-protein] dehydratase: fabZ.
12. trans-Oct-2-enoyl-[acp] <=> Octanoyl-[acp]. Octanoyl-[acp] + NAD+ <=> trans-Oct-2-enoyl-[acp] + NADH + H+ (R04958, EC 1.3.1.9). Catalysed by enoyl-[acyl-carrier protein] reductase I: CWB41_03255, CWB41_08650, CWB41_15380. Alternatively: Octanoyl-[acp] + NADP+ <=> trans-Oct-2-enoyl-[acp] + NADPH + H+ (R04959, EC 1.3.1.10). Catalysed by enoyl-[acyl-carrier protein] reductase I: CWB41_03255, CWB41_08650, CWB41_15380.
13. Octanoyl-[acp] + Malonyl-[acyl-carrier protein] => 3-Oxodecanoyl-[acp]. Octanoyl-[acp] + Malonyl-[acyl-carrier protein] <=> 3-Oxodecanoyl-[acp] + CO2 + Acyl-carrier protein (R04960, EC 2.3.1.179, 2.3.1.41). Catalysed by 3-oxoacyl-[acyl-carrier-protein] synthase I: CWB41_03250; 3-oxoacyl-[acyl-carrier-protein] synthase II: fabF.
14. 3-Oxodecanoyl-[acp] <=> (3R)-3-Hydroxydecanoyl-[acyl-carrier protein]. (3R)-3-Hydroxydecanoyl-[acyl-carrier protein] + NADP+ <=> 3-Oxodecanoyl-[acp] + NADPH (R04534, EC 1.1.1.100). Catalysed by 3-oxoacyl-[acyl-carrier protein] reductase: CWB41_06805, CWB41_08315, fabG, CWB41_13275, CWB41_13335.
15. (3R)-3-Hydroxydecanoyl-[acyl-carrier protein] <=> trans-Dec-2-enoyl-[acp]. (3R)-3-Hydroxydecanoyl-[acyl-carrier protein] <=> trans-Dec-2-enoyl-[acp] + H2O (R04535, EC 4.2.1.59). Catalysed by 3-hydroxyacyl-[acyl-carrier protein] dehydratase / trans-2-decenoyl-[acyl-carrier protein] isomerase: CWB41_03245; 3-hydroxyacyl-[acyl-carrier-protein] dehydratase: fabZ.
16. trans-Dec-2-enoyl-[acp] <=> Decanoyl-[acp]. Decanoyl-[acp] + NAD+ <=> trans-Dec-2-enoyl-[acp] + NADH + H+ (R04961, EC 1.3.1.9). Catalysed by enoyl-[acyl-carrier protein] reductase I: CWB41_03255, CWB41_08650, CWB41_15380. Alternatively: Decanoyl-[acp] + NADP+ <=> trans-Dec-2-enoyl-[acp] + NADPH + H+ (R04962, EC 1.3.1.10). Catalysed by enoyl-[acyl-carrier protein] reductase I: CWB41_03255, CWB41_08650, CWB41_15380.
17. Decanoyl-[acp] + Malonyl-[acyl-carrier protein] => 3-Oxododecanoyl-[acp]. Decanoyl-[acp] + Malonyl-[acyl-carrier protein] <=> 3-Oxododecanoyl-[acp] + CO2 + Acyl-carrier protein (R04963, EC 2.3.1.179, 2.3.1.41). Catalysed by 3-oxoacyl-[acyl-carrier-protein] synthase I: CWB41_03250; 3-oxoacyl-[acyl-carrier-protein] synthase II: fabF.
18. 3-Oxododecanoyl-[acp] <=> (3R)-3-Hydroxydodecanoyl-[acyl-carrier protein]. (3R)-3-Hydroxydodecanoyl-[acyl-carrier protein] + NADP+ <=> 3-Oxododecanoyl-[acp] + NADPH + H+ (R04964, EC 1.1.1.100). Catalysed by 3-oxoacyl-[acyl-carrier protein] reductase: CWB41_06805, CWB41_08315, fabG, CWB41_13275, CWB41_13335.
19. (3R)-3-Hydroxydodecanoyl-[acyl-carrier protein] <=> trans-Dodec-2-enoyl-[acp]. (3R)-3-Hydroxydodecanoyl-[acyl-carrier protein] <=> trans-Dodec-2-enoyl-[acp] + H2O (R04965, EC 4.2.1.59). Catalysed by 3-hydroxyacyl-[acyl-carrier protein] dehydratase / trans-2-decenoyl-[acyl-carrier protein] isomerase: CWB41_03245; 3-hydroxyacyl-[acyl-carrier-protein] dehydratase: fabZ.
20. trans-Dodec-2-enoyl-[acp] <=> Dodecanoyl-[acyl-carrier protein]. Dodecanoyl-[acyl-carrier protein] + NAD+ <=> trans-Dodec-2-enoyl-[acp] + NADH + H+ (R04724, EC 1.3.1.9). Catalysed by enoyl-[acyl-carrier protein] reductase I: CWB41_03255, CWB41_08650, CWB41_15380. Alternatively: Dodecanoyl-[acyl-carrier protein] + NADP+ <=> trans-Dodec-2-enoyl-[acp] + NADPH + H+ (R04725, EC 1.3.1.10). Catalysed by enoyl-[acyl-carrier protein] reductase I: CWB41_03255, CWB41_08650, CWB41_15380.
21. Dodecanoyl-[acyl-carrier protein] + Malonyl-[acyl-carrier protein] => 3-Oxotetradecanoyl-[acp]. Dodecanoyl-[acyl-carrier protein] + Malonyl-[acyl-carrier protein] <=> 3-Oxotetradecanoyl-[acp] + CO2 + Acyl-carrier protein (R04726, EC 2.3.1.179, 2.3.1.41). Catalysed by 3-oxoacyl-[acyl-carrier-protein] synthase I: CWB41_03250; 3-oxoacyl-[acyl-carrier-protein] synthase II: fabF.
22. 3-Oxotetradecanoyl-[acp] <=> (3R)-3-Hydroxytetradecanoyl-[acyl-carrier protein]. (3R)-3-Hydroxytetradecanoyl-[acyl-carrier protein] + NADP+ <=> 3-Oxotetradecanoyl-[acp] + NADPH + H+ (R04566, EC 1.1.1.100). Catalysed by 3-oxoacyl-[acyl-carrier protein] reductase: CWB41_06805, CWB41_08315, fabG, CWB41_13275, CWB41_13335.
23. (3R)-3-Hydroxytetradecanoyl-[acyl-carrier protein] <=> trans-Tetradec-2-enoyl-[acp]. (3R)-3-Hydroxytetradecanoyl-[acyl-carrier protein] <=> trans-Tetradec-2-enoyl-[acp] + H2O (R04568, EC 4.2.1.59). Catalysed by 3-hydroxyacyl-[acyl-carrier protein] dehydratase / trans-2-decenoyl-[acyl-carrier protein] isomerase: CWB41_03245; 3-hydroxyacyl-[acyl-carrier-protein] dehydratase: fabZ.
24. trans-Tetradec-2-enoyl-[acp] <=> Tetradecanoyl-[acp]. Tetradecanoyl-[acp] + NAD+ <=> trans-Tetradec-2-enoyl-[acp] + NADH + H+ (R04966, EC 1.3.1.9). Catalysed by enoyl-[acyl-carrier protein] reductase I: CWB41_03255, CWB41_08650, CWB41_15380. Alternatively: Tetradecanoyl-[acp] + NADP+ <=> trans-Tetradec-2-enoyl-[acp] + NADPH + H+ (R04967, EC 1.3.1.10). Catalysed by enoyl-[acyl-carrier protein] reductase I: CWB41_03255, CWB41_08650, CWB41_15380.
25. Tetradecanoyl-[acp] + Malonyl-[acyl-carrier protein] => 3-Oxohexadecanoyl-[acp]. Tetradecanoyl-[acp] + Malonyl-[acyl-carrier protein] <=> 3-Oxohexadecanoyl-[acp] + CO2 + Acyl-carrier protein (R04968, EC 2.3.1.179, 2.3.1.41). Catalysed by 3-oxoacyl-[acyl-carrier-protein] synthase I: CWB41_03250; 3-oxoacyl-[acyl-carrier-protein] synthase II: fabF.
26. 3-Oxohexadecanoyl-[acp] <=> (3R)-3-Hydroxypalmitoyl-[acyl-carrier protein]. (3R)-3-Hydroxypalmitoyl-[acyl-carrier protein] + NADP+ <=> 3-Oxohexadecanoyl-[acp] + NADPH + H+ (R04543, EC 1.1.1.100). Catalysed by 3-oxoacyl-[acyl-carrier protein] reductase: CWB41_06805, CWB41_08315, fabG, CWB41_13275, CWB41_13335.
27. (3R)-3-Hydroxypalmitoyl-[acyl-carrier protein] <=> trans-Hexadec-2-enoyl-[acp]. (3R)-3-Hydroxypalmitoyl-[acyl-carrier protein] <=> trans-Hexadec-2-enoyl-[acp] + H2O (R04544, EC 4.2.1.59). Catalysed by 3-hydroxyacyl-[acyl-carrier protein] dehydratase / trans-2-decenoyl-[acyl-carrier protein] isomerase: CWB41_03245; 3-hydroxyacyl-[acyl-carrier-protein] dehydratase: fabZ.
28. trans-Hexadec-2-enoyl-[acp] <=> Hexadecanoyl-[acp]. Hexadecanoyl-[acp] + NAD+ <=> trans-Hexadec-2-enoyl-[acp] + NADH + H+ (R04969, EC 1.3.1.9). Catalysed by enoyl-[acyl-carrier protein] reductase I: CWB41_03255, CWB41_08650, CWB41_15380. Alternatively: Hexadecanoyl-[acp] + NADP+ <=> trans-Hexadec-2-enoyl-[acp] + NADPH + H+ (R04970, EC 1.3.1.10). Catalysed by enoyl-[acyl-carrier protein] reductase I: CWB41_03255, CWB41_08650, CWB41_15380.

Reaction sequence 2 (genes listed for only part of it):
1. Acetyl-CoA <=> Malonyl-CoA. ATP + Acetyl-CoA + HCO3- <=> ADP + Orthophosphate + Malonyl-CoA (R00742, EC 6.4.1.2). Catalysed by acetyl-CoA carboxylase, biotin carboxylase subunit: accC (CWB41_13670); acetyl-CoA carboxylase carboxyl transferase subunit alpha: CWB41_03005; acetyl-CoA carboxylase carboxyl transferase subunit beta: CWB41_08965; acetyl-CoA carboxylase biotin carboxyl carrier protein: accB (CWB41_13675).
2. Malonyl-CoA => Malonyl-[acyl-carrier protein]. Malonyl-CoA + Acyl-carrier protein <=> CoA + Malonyl-[acyl-carrier protein] (R01626, EC 2.3.1.39). Catalysed by [acyl-carrier-protein] S-malonyltransferase: fabD (CWB41_12815).
3. From the substrate of step 1: Acetyl-CoA => Acetyl-[acyl-carrier protein]. Reaction R01624. No gene is listed for this step.
4. Acetyl-[acyl-carrier protein] + Malonyl-[acyl-carrier protein] => Acetoacetyl-[acp]. Reaction R04355 (CWB41_03250, fabF), as in step 1 of reaction sequence 1.
  Alternative to steps 3-4: Acetyl-CoA + Malonyl-[acyl-carrier protein] => Acetoacetyl-[acp]. Acetyl-CoA + Malonyl-[acyl-carrier protein] <=> Acetoacetyl-[acp] + CoA + CO2 (R10707, EC 2.3.1.180). Catalysed by 3-oxoacyl-[acyl-carrier-protein] synthase III: CWB41_01515, CWB41_10380.

Further reactions:
  Hexadecanoic acid => Palmitoyl-CoA. ATP + Hexadecanoic acid + CoA <=> AMP + Palmitoyl-CoA + Diphosphate (R01280, EC 6.2.1.3). Catalysed by long-chain-fatty-acid---CoA ligase: CWB41_01325.
  Acyl-[acyl-carrier protein] + Malonyl-[acyl-carrier protein] => 3-Oxoacyl-[acyl-carrier protein]. Acyl-[acyl-carrier protein] + Malonyl-[acyl-carrier protein] <=> 3-Oxoacyl-[acyl-carrier protein] + CO2 + Acyl-carrier protein (R02768, EC 2.3.1.179, 2.3.1.41). Catalysed by 3-oxoacyl-[acyl-carrier-protein] synthase I: CWB41_03250; 3-oxoacyl-[acyl-carrier-protein] synthase II: fabF.
  3-Oxoacyl-[acyl-carrier protein] <=> (3R)-3-Hydroxyacyl-[acyl-carrier protein]. (3R)-3-Hydroxyacyl-[acyl-carrier protein] + NADP+ <=> 3-Oxoacyl-[acyl-carrier protein] + NADPH + H+ (R02767, EC 1.1.1.100). Catalysed by 3-oxoacyl-[acyl-carrier protein] reductase: CWB41_06805, CWB41_08315, fabG, CWB41_13275, CWB41_13335.
  (3R)-3-Hydroxyacyl-[acyl-carrier protein] <=> trans-2,3-Dehydroacyl-[acyl-carrier protein]. (3R)-3-Hydroxyacyl-[acyl-carrier protein] <=> trans-2,3-Dehydroacyl-[acyl-carrier protein] + H2O (R10208, EC 4.2.1.59). Catalysed by 3-hydroxyacyl-[acyl-carrier protein] dehydratase / trans-2-decenoyl-[acyl-carrier protein] isomerase: CWB41_03245; 3-hydroxyacyl-[acyl-carrier-protein] dehydratase: fabZ.
  trans-2,3-Dehydroacyl-[acyl-carrier protein] <=> Acyl-[acyl-carrier protein]. Acyl-[acyl-carrier protein] + NAD+ <=> trans-2,3-Dehydroacyl-[acyl-carrier protein] + NADH + H+ (R01403, EC 1.3.1.9). Catalysed by enoyl-[acyl-carrier protein] reductase I: CWB41_03255, CWB41_08650, CWB41_15380.
  trans-2,3-Dehydroacyl-[acyl-carrier protein] <=> Acyl-[acyl-carrier protein]. Acyl-[acyl-carrier protein] + NADP+ <=> trans-2,3-Dehydroacyl-[acyl-carrier protein] + NADPH + H+ (R01404, EC 1.3.1.10). Catalysed by enoyl-[acyl-carrier protein] reductase I: CWB41_03255, CWB41_08650, CWB41_15380.
  Hexadecanoyl-[acp] + Malonyl-[acyl-carrier protein] => 3-Oxostearoyl-[acp]. Hexadecanoyl-[acp] + Malonyl-[acyl-carrier protein] <=> 3-Oxostearoyl-[acp] + Acyl-carrier protein + CO2 (R07762, EC 2.3.1.179, 2.3.1.41). Catalysed by 3-oxoacyl-[acyl-carrier-protein] synthase I: CWB41_03250; 3-oxoacyl-[acyl-carrier-protein] synthase II: fabF.
  3-Oxostearoyl-[acp] <=> (3R)-3-Hydroxyoctadecanoyl-[acyl-carrier protein]. 3-Oxostearoyl-[acp] + NADPH + H+ <=> (3R)-3-Hydroxyoctadecanoyl-[acyl-carrier protein] + NADP+ (R07763, EC 1.1.1.100). Catalysed by 3-oxoacyl-[acyl-carrier protein] reductase: CWB41_06805, CWB41_08315, fabG, CWB41_13275, CWB41_13335.
  (3R)-3-Hydroxyoctadecanoyl-[acyl-carrier protein] <=> (2E)-Octadecenoyl-[acp]. (3R)-3-Hydroxyoctadecanoyl-[acyl-carrier protein] <=> (2E)-Octadecenoyl-[acp] + H2O (R07764, EC 2.3.1.-, 4.2.1.-). Catalysed by 3-hydroxyacyl-[acyl-carrier-protein] dehydratase: fabZ.
  (2E)-Octadecenoyl-[acp] <=> Octadecanoyl-[acyl-carrier protein]. (2E)-Octadecenoyl-[acp] + NADH + H+ <=> Octadecanoyl-[acyl-carrier protein] + NAD+ (R07765, EC 1.3.1.9). Catalysed by enoyl-[acyl-carrier protein] reductase I: CWB41_03255, CWB41_08650, CWB41_15380.
  trans-Dec-2-enoyl-[acp] <=> cis-Dec-3-enoyl-[acp] (R07639, EC 5.3.3.14). Catalysed by 3-hydroxyacyl-[acyl-carrier protein] dehydratase / trans-2-decenoyl-[acyl-carrier protein] isomerase: CWB41_03245.
  Long-chain fatty acid => Long-chain acyl-CoA. ATP + Long-chain fatty acid + CoA <=> AMP + Diphosphate + Long-chain acyl-CoA (R00390, EC 6.2.1.3). Catalysed by long-chain-fatty-acid---CoA ligase: CWB41_01325.

Other genes on the map:
  CWB41_00285: phosphopantetheine-binding protein [K02078]
  CWB41_07245: acyl carrier protein [K02078]
  CWB41_12825: acyl carrier protein [K02078]

Name of this pathway: Fatty acid biosynthesis - Methylovirgula ligni
KEGG pathway mlg00061
Class: Metabolism > Lipid metabolism

Modules complete in this genome:
  beta-Oxidation, acyl-CoA synthesis (M00086)
  Fatty acid biosynthesis, initiation (M00082)
  Fatty acid biosynthesis, elongation (M00083)
